Nucleotide excision repair - Thermococcus chitonophagus
KEGG pathway tch03420
Organism: Thermococcus chitonophagus (Prokaryotes > Archaea > Methanobacteriota > Thermococcus)
The steps and any description are KEGG's general ones. This genome's genes are matched to them by orthology.
Class: Genetic Information Processing > Replication and repair

[Genes]
CHITON_0689: DNA repair helicase Rad3 [K10844; EC 5.6.2.3]
CHITON_0653: DNA polymerase sliding clamp protein PCNA [K04802]
CHITON_1858: ATP-dependent DNA ligase [K10747; EC 6.5.1.1, 6.5.1.6, 6.5.1.7]
